Organism: Zea mays Ms71
Source: MaizeGDB_E2P2_Ms71 E2P2 pathway table (computationally predicted pathway/genome database)

Steps:
1. decanoyl-CoA + H2O => H+ + decanoate + coenzyme A (EC 3.1.2.2)
   enzyme: palmitoyl-CoA hydrolase, encoded by Zm00035ab105470, Zm00035ab149870, Zm00035ab446080

Genes (3): Zm00035ab105470, Zm00035ab149870, Zm00035ab446080

Pathway name: ω-hydroxylation of caprate and laurate

Identifier: PWY-6465
Pathway class: Unusual Fatty Acid Biosynthesis
Evidence in the reference record: computational

Summary (from the reference record of this pathway):
Plant membranes have a large component of fatty acids, which help in controlling the permeability of the membrane to solutes moving in and out of cells. A number of cytochrome P450 enzymes participate in fatty acid biosynthesis. Similar to mammalian fatty acid biosynthetic enzymes, plants also posses ω-fatty acid hydroxylases. In A thaliana, a ω-fatty acid hydroxylase which catalyzes the ω-hydroxylation of saturated and unsaturated fatty acids [PMID 18544608]. Omega fatty acids are postulated to play major roles in plant development and plant defense. In Petunia x hybrida the characterization of diverse fatty acids in the flower development stages and the enzymes catalyzing them indicate a significant role in stigma-pollen recognition [PMID 10664841]. Hydroxylated fatty acids are components of cutin and suberin and play a protective role and deflecting microbial attack.
